Glycine, serine and threonine metabolism in Pontibacter lucknowensis DM9
Subsystem of EMBL GEMs Pontibacter lucknowensis DM9, a genome-scale metabolic model of Pontibacter lucknowensis DM9. It holds 4 reactions and 1 gene.
The model file names no subsystems; reactions are grouped by the subsystem or pathway that their identifiers have in BiGG, VMH, KEGG or MetaCyc, so a group may be only a fragment of its pathway.

reaction | equation | compartment | EC | gene rule | PMID
BETALDHx: Betaine-aldehyde dehydrogenase | Betaine aldehyde + H2O + NAD+ -> Glycine betaine + 2 H+ + NADH | cytosol | 1.2.1.8 | WP_076421245.1 | -
BHMT: Betaine-homocysteine S-methyltransferase | Glycine betaine + L-Homocysteine -> L-Methionine + N,N-Dimethylglycine | cytosol | 2.1.1.5 | - | -
DMGDH | FAD + H2O + N,N-Dimethylglycine <-> FADH2 + Formaldehyde + Sarcosine | cytosol | - | - | -
GCCa: Glycine-cleavage complex | Glycine + H+ + Lipoylprotein -> CO2 + S Aminomethyldihydrolipoylprotein | cytosol | 1.4.4.2 | - | -